RFPL1: predicted functional interactions
Reactome functional interaction network. Organism: Homo sapiens.

RFPL1 has a predicted functional interaction (classifier score) with RFPL3 (0.92).